# Streptococcus salivarius LTH 7254

Carbohydrate-active enzymes of this genome, by CAZy family (locus or protein name [GenBank protein]).
Taxonomy ID: 1304
Lineage: cellular organisms; Bacteria; Bacillati; Bacillota; Bacilli; Lactobacillales; Streptococcaceae; Streptococcus
Glycoside Hydrolases (GH) in 31 proteins; GlycosylTransferases (GT) in 43 proteins; Carbohydrate Esterases (CE) in 2 proteins; Carbohydrate-Binding Modules (CBM) in 10 proteins

GH1
  ACMYR8_08135 [YDF41095.1]
  ACMYR8_08090 [YDF41086.1]
  ACMYR8_04860 [YDF42313.1]
GH2
  ACMYR8_06545 [YDF40791.1]
GH13
  ACMYR8_07540 [YDF40983.1]
  ACMYR8_06580 (DexB) [YDF40798.1]
GH23
  ACMYR8_05910 [YDF40666.1]
GH25
  ACMYR8_04955 [YDF42332.1]
  ACMYR8_03605 [YDF42073.1]
GH32
  ACMYR8_08600 [YDF41184.1]
  ACMYR8_01670 [YDF41715.1]
GH66
  ACMYR8_00810 [YDF41547.1]
GH68
  ACMYR8_01675 [YDF41716.1]
GH70
  ACMYR8_06695 [YDF40821.1]
  ACMYR8_06825 [YDF40847.1]
  ACMYR8_04130 [YDF42174.1]
  ACMYR8_04160 [YDF42176.1]
  ACMYR8_06685 [YDF40819.1]
  ACMYR8_04125 [YDF42173.1]
GH73
  ACMYR8_04635 [YDF42269.1]
  ACMYR8_05650 [YDF40615.1]
  ACMYR8_00680 [YDF41526.1]
  ACMYR8_02425 [YDF41852.1]
GH77
  ACMYR8_05025 (MalQ) [YDF42346.1]
GH87
  ACMYR8_03680 [YDF42086.1]
GHnc
  ACMYR8_01225 (MltG) [YDF41626.1]
  ACMYR8_09950 [YDF41413.1]
GT1
  ACMYR8_06250 [YDF40733.1]
  ACMYR8_06270 [YDF40737.1]
GT2
  ACMYR8_04800 [YDF42301.1]
  ACMYR8_04795 [YDF42300.1]
  ACMYR8_08125 [YDF41093.1]
  ACMYR8_09830 [YDF41390.1]
  ACMYR8_06260 [YDF40735.1]
  ACMYR8_07280 [YDF40934.1]
  ACMYR8_09835 [YDF41391.1]
  ACMYR8_07235 [YDF40926.1]
  ACMYR8_04120 [YDF42172.1]
  ACMYR8_07300 [YDF40938.1]
GT2+GT4
  ACMYR8_07260 [YDF40931.1]
GT2+GT8
  ACMYR8_06905 [YDF40863.1]
GT4
  ACMYR8_07250 [YDF40929.1]
  ACMYR8_01960 (GtfA) [YDF41763.1]
  ACMYR8_04785 [YDF42298.1]
  ACMYR8_04780 (Cps2T) [YDF42297.1]
  ACMYR8_07240 (Cps2T) [YDF40927.1]
  ACMYR8_02735 [YDF41912.1]
  ACMYR8_02730 [YDF41911.1]
  ACMYR8_08115 [YDF41091.1]
  ACMYR8_04465 (PelF) [YDF42235.1]
  ACMYR8_06875 (GtfA) [YDF40857.1]
GT5
  ACMYR8_06995 (GlgA) [YDF40880.1]
GT8
  ACMYR8_08130 [YDF41094.1]
  ACMYR8_06870 (GtfB) [YDF40856.1]
  ACMYR8_07285 [YDF40935.1]
  ACMYR8_01965 (GtfB) [YDF41764.1]
  ACMYR8_08120 [YDF41092.1]
GT28
  ACMYR8_03790 [YDF42108.1]
GT35
  ACMYR8_05030 (GlgP) [YDF42347.1]
  ACMYR8_06990 [YDF40879.1]
GT51
  ACMYR8_01170 (Pbp1A) [YDF41617.1]
  ACMYR8_01065 (Pbp2A) [YDF41596.1]
  ACMYR8_09360 (Pbp1B) [YDF41308.1]
GT113
  ACMYR8_06855 [YDF40853.1]
  ACMYR8_04825 [YDF42306.1]
GT119
  ACMYR8_02365 (FtsW) [YDF41842.1]
GT125
  ACMYR8_04805 [YDF42302.1]
GTnc
  ACMYR8_07270 (fragment) [YDF40932.1]
CE4
  ACMYR8_07690 [YDF41013.1]
CE9
  ACMYR8_02450 (NagA) [YDF41857.1]
CBM41+CBM41+CBM48+GH13
  ACMYR8_04965 [YDF42334.1]
CBM41+CBM48+GH13
  ACMYR8_07015 (PulA) (fragment) [YDF40884.1]
CBM48+GH13
  ACMYR8_07010 (GlgB) [YDF40883.1]
CBM50
  ACMYR8_03580 [YDF42068.1]
  ACMYR8_09960 [YDF41415.1]
  ACMYR8_02100 [YDF41791.1]
  ACMYR8_08825 [YDF41225.1]
CBM66+GH32+CBM66
  ACMYR8_06155 [YDF40714.1]